Pathway: Inositol phosphate metabolism - Streptomyces clavuligerus
KEGG pathway sclf00562
Organism: Streptomyces clavuligerus (Prokaryotes > Bacteria > Actinomycetota > Streptomyces)
Genes are placed on KEGG's reference pathway by orthology. The organism may not use every step.
Class: Metabolism > Carbohydrate metabolism

Reactions
  1D-myo-Inositol 3-phosphate => myo-Inositol. 1D-myo-Inositol 3-phosphate + H2O <=> myo-Inositol + Orthophosphate (R01187, EC 3.1.3.25). Catalysed by myo-inositol-1(or 4)-monophosphatase: BB341_04965.
  1-Phosphatidyl-D-myo-inositol => Inositol 1-phosphate. 1-Phosphatidyl-D-myo-inositol + H2O <=> Inositol 1-phosphate + 1,2-Diacyl-sn-glycerol (R03332, EC 3.1.4.3, 4.6.1.13). Catalysed by phospholipase C: BB341_02570, BB341_26755; 1-phosphatidylinositol phosphodiesterase: BB341_12700.
  Inositol 1-phosphate => myo-Inositol. Inositol 1-phosphate + H2O <=> myo-Inositol + Orthophosphate (R01185, EC 3.1.3.25). Catalysed by myo-inositol-1(or 4)-monophosphatase: BB341_04965.
  myo-Inositol <=> 2,4,6/3,5-Pentahydroxycyclohexanone. myo-Inositol + NAD+ <=> 2,4,6/3,5-Pentahydroxycyclohexanone + NADH + H+ (R01183, EC 1.1.1.18). Catalysed by myo-inositol 2-dehydrogenase / D-chiro-inositol 1-dehydrogenase: BB341_03885.
  2,4,6/3,5-Pentahydroxycyclohexanone <=> 3D-3,5/4-Trihydroxycyclohexane-1,2-dione. 2,4,6/3,5-Pentahydroxycyclohexanone <=> 3D-3,5/4-Trihydroxycyclohexane-1,2-dione + H2O (R02782, EC 4.2.1.44). Catalysed by inosose dehydratase: BB341_18815.
  3D-3,5/4-Trihydroxycyclohexane-1,2-dione => 5-Deoxy-D-glucuronate. 3D-3,5/4-Trihydroxycyclohexane-1,2-dione + H2O <=> 5-Deoxy-D-glucuronate (R08603, EC 3.7.1.22). Catalysed by 3D-(3,5/4)-trihydroxycyclohexane-1,2-dione acylhydrolase (decyclizing): BB341_18835.
  5-Deoxy-D-glucuronate <=> 2-Deoxy-5-keto-D-gluconic acid (R08503, EC 5.3.1.30). Catalysed by 5-deoxy-glucuronate isomerase: BB341_18830.
  2-Deoxy-5-keto-D-gluconic acid => 2-Deoxy-5-keto-D-gluconic acid 6-phosphate. 2-Deoxy-5-keto-D-gluconic acid + ATP <=> 2-Deoxy-5-keto-D-gluconic acid 6-phosphate + ADP (R05661, EC 2.7.1.92). Catalysed by 5-dehydro-2-deoxygluconokinase: BB341_18820.
  3-Oxopropanoate => Acetyl-CoA. 3-Oxopropanoate + CoA + NAD+ <=> Acetyl-CoA + CO2 + NADH + H+ (R00705, EC 1.2.1.18, 1.2.1.27). Catalysed by malonate-semialdehyde dehydrogenase (acetylating) / methylmalonate-semialdehyde dehydrogenase: BB341_18840, BB341_28865.
  3-Oxopropanoate => Acetyl-CoA. 3-Oxopropanoate + CoA + NADP+ <=> Acetyl-CoA + CO2 + NADPH + H+ (R00706, EC 1.2.1.18). Catalysed by malonate-semialdehyde dehydrogenase (acetylating) / methylmalonate-semialdehyde dehydrogenase: BB341_18840, BB341_28865.
  Glycerone phosphate => D-Glyceraldehyde 3-phosphate. D-Glyceraldehyde 3-phosphate <=> Glycerone phosphate (R01015, EC 5.3.1.1). Catalysed by triosephosphate isomerase (TIM): BB341_22330.
  myo-Inositol 4-phosphate => myo-Inositol. myo-Inositol 4-phosphate + H2O <=> myo-Inositol + Orthophosphate (R01186, EC 3.1.3.25). Catalysed by myo-inositol-1(or 4)-monophosphatase: BB341_04965.
  D-Glucose 6-phosphate <=> 1D-myo-Inositol 3-phosphate (R07324, EC 5.5.1.4). Catalysed by myo-inositol-1-phosphate synthase: BB341_14115, BB341_03360.
  1D-chiro-Inositol <=> 1-Keto-D-chiro-inositol. 1D-chiro-Inositol + NAD+ <=> 1-Keto-D-chiro-inositol + NADH + H+ (R09951, EC 1.1.1.369). Catalysed by myo-inositol 2-dehydrogenase / D-chiro-inositol 1-dehydrogenase: BB341_03885.
  scyllo-Inositol <=> 2,4,6/3,5-Pentahydroxycyclohexanone. scyllo-Inositol + NADP+ <=> 2,4,6/3,5-Pentahydroxycyclohexanone + NADPH + H+ (R09954, EC 1.1.1.371). Catalysed by scyllo-inositol 2-dehydrogenase (NADP+): BB341_18355.
